Organism: Citrus sinensis
Source: SweetorangeCyc enzyme list, placed on PMN pathways by enzyme name (computationally predicted pathway/genome database)

Steps:
1. prenyl diphosphate <=> 3-methylbut-3-en-1-yl diphosphate (EC 5.3.3.2)
   enzyme: isopentenyl-diphosphate Delta-isomerase, encoded by ORANGE1.1G004012M.G, ORANGE1.1G022053M.G
2. prenyl diphosphate + 3-methylbut-3-en-1-yl diphosphate => geranyl diphosphate + diphosphate (EC 2.5.1.1)
   enzyme: geranyl diphosphate synthase, encoded by ORANGE1.1G018156M.G, ORANGE1.1G014276M.G
3. geranyl diphosphate + 3-methylbut-3-en-1-yl diphosphate => (2E,6E)-farnesyl diphosphate + diphosphate (EC 2.5.1.10)
   enzyme: farnesyl diphosphate synthase, encoded by ORANGE1.1G019339M.G
   follows step 1
4. (2E,6E)-farnesyl diphosphate + 3-methylbut-3-en-1-yl diphosphate => geranylgeranyl diphosphate + diphosphate (EC 2.5.1.29)
   enzyme: geranylgeranyl diphosphate synthase, encoded by ORANGE1.1G037594M.G, ORANGE1.1G047640M.G, ORANGE1.1G038854M.G, ORANGE1.1G014627M.G, ORANGE1.1G020845M.G, ORANGE1.1G021668M.G, ORANGE1.1G024239M.G, ORANGE1.1G037716M.G, ORANGE1.1G038404M.G, ORANGE1.1G042175M.G, ORANGE1.1G019903M.G
5. 2 acetyl-CoA <=> acetoacetyl-CoA + coenzyme A (EC 2.3.1.16, 2.3.1.9)
   enzyme: acetyl-CoA acetyltransferase, encoded by ORANGE1.1G015495M.G, ORANGE1.1G015003M.G
6. acetoacetyl-CoA + H2O + acetyl-CoA => H+ + coenzyme A + (S)-3-hydroxy-3-methylglutaryl-CoA (EC 2.3.3.10)
   enzyme: hydroxymethyl glutaryl-CoA synthase, encoded by ORANGE1.1G012253M.G, ORANGE1.1G012353M.G
7. 2 H+ + 2 NADPH + (S)-3-hydroxy-3-methylglutaryl-CoA <=> 2 NADP+ + coenzyme A + (R)-mevalonate (EC 1.1.1.34)
   enzyme: hydroxymethylglutaryl-CoA reductase, encoded by ORANGE1.1G007956M.G, ORANGE1.1G011423M.G
8. (R)-mevalonate + ATP <=> H+ + (R)-5-phosphomevalonate + ADP (EC 2.7.1.36)
   enzyme: mevalonate kinase, encoded by ORANGE1.1G045151M.G
9. (R)-5-phosphomevalonate + ATP <=> (R)-mevalonate diphosphate + ADP (EC 2.7.4.2)
   enzyme: phosphomevalonate kinase, encoded by ORANGE1.1G013834M.G
10. (R)-mevalonate diphosphate + ATP => phosphate + CO2 + 3-methylbut-3-en-1-yl diphosphate + ADP (EC 4.1.1.33)
   enzyme: diphosphomevalonate decarboxylase, encoded by ORANGE1.1G014714M.G

Genes (25): ORANGE1.1G004012M.G, ORANGE1.1G022053M.G, ORANGE1.1G018156M.G, ORANGE1.1G014276M.G, ORANGE1.1G019339M.G, ORANGE1.1G037594M.G, ORANGE1.1G047640M.G, ORANGE1.1G038854M.G, ORANGE1.1G014627M.G, ORANGE1.1G020845M.G, ORANGE1.1G021668M.G, ORANGE1.1G024239M.G, ORANGE1.1G037716M.G, ORANGE1.1G038404M.G, ORANGE1.1G042175M.G, ORANGE1.1G019903M.G, ORANGE1.1G015495M.G, ORANGE1.1G015003M.G, ORANGE1.1G012253M.G, ORANGE1.1G012353M.G, ORANGE1.1G007956M.G, ORANGE1.1G011423M.G, ORANGE1.1G045151M.G, ORANGE1.1G013834M.G, ORANGE1.1G014714M.G

Pathway name: superpathway of geranylgeranyldiphosphate biosynthesis I (via mevalonate)

Identifier: PWY-5910
Synonyms: GGPP biosynthesis
Pathway class: Diterpenoid Biosynthesis; Geranylgeranyl Diphosphate Biosynthesis
Sub-pathways: geranylgeranyl diphosphate biosynthesis; trans, trans-farnesyl diphosphate biosynthesis; mevalonate pathway I
Linked pathways: geranylgeranyl diphosphate -> geranylgeranyl diphosphate + a protein that ends with a CaaL sequence => a geranylgeranylated protein that ends with a CaaL sequence + diphosphate -> geranylgeranyl diphosphate + a protein that ends with a CaaL sequence => a geranylgeranylated protein that ends with a CaaL sequence + diphosphate
Evidence in the reference record: computational

Summary (from the reference record of this pathway):
Geranylgeranyl diphosphate (also known as geranylgeranyl pyrophosphate, or GGPP) is a crucial compound involved in the biosynthesis of a number of classes of metabolites and geranylgeranyl diphosphate is also used in posttranslational modifications of proteins (geranylgeranylation) which is important for membrane adhesion as well as the function of some proteins [PMID 11500541, 16183844]. In Arabidopsis, GGPP can be made in the cytosol, via mevalonate (depicted in this pathway), or in the plastid, via MEP, (shown in superpathway of geranylgeranyl diphosphate biosynthesis II (via MEP)). The GGPP made in these different locations has different fates. In plants, cytosolic GGPP is mainly used in the geranylgeranylation of proteins [PMID 12427975]. The GGPP synthesized in the plastids is an intermediate in the biosynthesis of essentail compounds such as chlorophylls, carotenoids, tocopherols, plastoquinones, and gibberellins [PMID 12427975], as well as a variety of secondary metabolites. GGPP may be synthesized from (2E,6E)-farnesyl diphosphate either by dedicated enzymes, such as the farnesyltranstransferase of Saccharomyces cerevisiae S288C, or by the action of polyprenyl transferases such as the solanesyl diphosphate synthase from Rhodobacter capsulatus or octaprenyl diphosphate synthase from Escherichia coli K12. It should be noted that the building blocks for (2E,6E)-farnesyl diphosphate are synthesized in different organisms by different pathways. While most eukaryotes and some bacteria use the mevalonate pathway I, most bacteria, as well as green algae utilize the methylerythritol phosphate pathway I (as described in the two superpathways superpathway of geranylgeranyldiphosphate biosynthesis I (via mevalonate) and superpathway of geranylgeranyl diphosphate biosynthesis II (via MEP)).
